Target: Btg1
Organism: Mus musculus (translated from human by orthology)
Identifier: P62325
Protein name: Protein BTG1

Regulation collected from pathway and interaction resources:
1. Ccna2 (Cyclin-A2) acts on Btg1 [HPRD, PhosphoSite, iPTMnet; PMID 9820826]
2. Cdk2 (Cyclin-dependent kinase 2) acts on Btg1 [HPRD, PhosphoSite, iPTMnet; PMID 9820826]
3. Myc (Myc proto-oncogene protein) inhibits Btg1 [SPIKE; PMID 17093053]
4. Ar (Androgen receptor) represses transcription of Btg1 [HTRIdb, SIGNOR, TRRUST, DoRothEA confidence D; PMID 16281084, 20610535]
5. Foxo3 (Forkhead box protein O3) induces transcription of Btg1 [ARACNe-GTEx, ExTRI, GEREDB, HTRI, HTRIdb, TFactS, DoRothEA confidence D; PMID 14734530, 18226221]
6. Epas1 (Endothelial PAS domain-containing protein 1) regulates transcription of Btg1 [PAZAR; PMID 20061373]
7. Foxp3 (Forkhead box protein P3) regulates transcription of Btg1 [HTRIdb; PMID 20554955]
8. Hlx (H2.0-like homeobox protein) induces transcription of Btg1 [ExTRI, TRRUST, DoRothEA confidence D; PMID 22897850]
9. Transcription factors without a cited paper, each regulates transcription of Btg1: Tp53 [PAZAR, RegNetwork, TRED, DoRothEA confidence A]
10. Phosphorylation at Thr158 by Ccna2 [HPRD, KEA; PMID 9820826]
11. Phosphorylation at Ser159 by Cdk2 [HPRD, PhosphoSite]
12. Binding partners, no direction known: Cnot7 [HINT, HPRD, IntAct, Lit-BM-17; PMID 11136725, 30217970, 9820826, 11429045, 21900206, 27107012]; Cnot8 [HINT, HPRD, InnateDB, IntAct, Lit-BM-17, SPIKE; PMID 11136725, 25416956, 16189514, 20211142, 21900206, 31515488]